Protoporphyrin-IX biosynthesis in Synechococcus elongatus PCC 7942 = FACHB-805

Class: Porphyrin-containing compound metabolism. Proteins placed by automatic annotation (unreviewed entries).

Sub-pathway: protoporphyrinogen-IX from coproporphyrinogen-III (O2 route)
Step 1 of 1: coproporphyrinogen oxidase (EC 1.3.3.3). Genes: hemF (Synpcc7942_0674, Q31QG3)
  coproporphyrinogen III + O2 + 2 H(+) = protoporphyrinogen IX + 2 CO2 + 2 H2O [RHEA:18257]

Sub-pathway: protoporphyrin-IX from protoporphyrinogen-IX
Step 1 of 1. Genes: Synpcc7942_0849 (Q31PY9)
  protoporphyrinogen IX + 3 A = protoporphyrin IX + 3 AH2 [RHEA:62000]
